Exchange and demand reactions in Lelliottia amnigena
Subsystem of Lelliottia_amnigena_S30_bc30_testmultiplegenomes (TheMEMOLab/SalmonMicrobialGenomeAtlas_SMGA), a genome-scale metabolic model of Lelliottia amnigena. It holds 7 reactions.

Boundary reactions, extracellular space, both ways: N-Acetylmuramate; Methane; L Cystine; Enterochelin; Fe-enterobactin; Ubiquinol-8.
Boundary reactions, cytosol, both ways: S-Adenosyl-4-methylthio-2-oxobutanoate.